Cellular respiration > glycolysis > cytosolic glycolysis > glyceraldehyde 3-phosphate dehydrogenase activities > NADP-dependent glyceraldehyde 3-phosphate dehydrogenase
Chenopodium quinoa, MapMan bin assignment (MapMan store resource 546)

Identifier: 2.1.1.4.2
Parent bin: Cellular respiration > glycolysis > cytosolic glycolysis > glyceraldehyde 3-phosphate dehydrogenase activities

Genes assigned to this bin (2):
- aur62012469-ra
- aur62031595-ra
